Clusters of the STRING functional association network
Organism: Tilletiopsis washingtonensis

Base-excision repair, AP site formation, and AP endonuclease 1: FA09DRAFT_330722, UNG1, FA09DRAFT_310962, FA09DRAFT_330734, FA09DRAFT_330105, FA09DRAFT_298629, FA09DRAFT_358770, NTH1, FA09DRAFT_305895, FA09DRAFT_327906
DNA-(apurinic or apyrimidinic site) endonuclease activity: UNG1, FA09DRAFT_330734, FA09DRAFT_298629, NTH1, FA09DRAFT_305895
Telomere Extension By Telomerase, and PoSI-like peptidase domain: FA09DRAFT_330158, FA09DRAFT_330538, FA09DRAFT_334381, FA09DRAFT_338380, FA09DRAFT_328520
Mixed, incl. CAF-1 complex, and Formation of Senescence-Associated Heterochromatin Foci (SAHF): FA09DRAFT_332675, FA09DRAFT_320277, FA09DRAFT_331487, FA09DRAFT_309993, FA09DRAFT_343697, FA09DRAFT_359071, FA09DRAFT_316157, FA09DRAFT_307577, FA09DRAFT_337030, FA09DRAFT_342113
Formation of Senescence-Associated Heterochromatin Foci (SAHF), and Pentose and glucuronate interconversions: FA09DRAFT_332675, FA09DRAFT_320277, FA09DRAFT_307577, FA09DRAFT_337030, FA09DRAFT_342113
CAF-1 complex, and Histone-binding protein RBBP4, N-terminal: FA09DRAFT_331487, FA09DRAFT_309993, FA09DRAFT_343697, FA09DRAFT_359071, FA09DRAFT_316157
Histone-lysine N-methyltransferase activity, and Cellulase activity: FA09DRAFT_330321, FA09DRAFT_330200, FA09DRAFT_328535, FA09DRAFT_328821, FA09DRAFT_336235, FA09DRAFT_345178
GTP hydrolysis and joining of the 60S ribosomal subunit: FA09DRAFT_332466, FA09DRAFT_302864, FA09DRAFT_341066, FA09DRAFT_331912, FA09DRAFT_332171, FA09DRAFT_331991, FA09DRAFT_331786, FA09DRAFT_332012, FA09DRAFT_341110, FA09DRAFT_331968, FA09DRAFT_331923, FA09DRAFT_344031, FA09DRAFT_362547, FA09DRAFT_301982, FA09DRAFT_93917, FA09DRAFT_281152, FA09DRAFT_339835, FA09DRAFT_339299, FA09DRAFT_330784, FA09DRAFT_331398, FA09DRAFT_330481, FA09DRAFT_330372, FA09DRAFT_334371, FA09DRAFT_338957, FA09DRAFT_339026, FA09DRAFT_329675, RPS0, FA09DRAFT_329021, FA09DRAFT_329402, FA09DRAFT_318096, FA09DRAFT_329285, FA09DRAFT_328627, FA09DRAFT_328463, FA09DRAFT_333974, FA09DRAFT_328863, FA09DRAFT_316993, FA09DRAFT_290831, FA09DRAFT_337340, FA09DRAFT_327465, FA09DRAFT_328364, FA09DRAFT_328630, FA09DRAFT_327289, FA09DRAFT_314339, FA09DRAFT_327507, FA09DRAFT_335871, FA09DRAFT_333053
Cytosolic large ribosomal subunit, and Ribosomal_S15: FA09DRAFT_332466, FA09DRAFT_341066, FA09DRAFT_332171, FA09DRAFT_331991, FA09DRAFT_332012, FA09DRAFT_331968, FA09DRAFT_344031, FA09DRAFT_301982, FA09DRAFT_330784, FA09DRAFT_330481, FA09DRAFT_330372, FA09DRAFT_338957, FA09DRAFT_339026, FA09DRAFT_329675, FA09DRAFT_318096, FA09DRAFT_328627, FA09DRAFT_328463, FA09DRAFT_328863, FA09DRAFT_337340, FA09DRAFT_327465, FA09DRAFT_328364, FA09DRAFT_328630, FA09DRAFT_314339, FA09DRAFT_327507, FA09DRAFT_333053
Cytosolic large ribosomal subunit: FA09DRAFT_332466, FA09DRAFT_341066, FA09DRAFT_331991, FA09DRAFT_331968, FA09DRAFT_344031, FA09DRAFT_330784, FA09DRAFT_330372, FA09DRAFT_338957, FA09DRAFT_339026, FA09DRAFT_329675, FA09DRAFT_318096, FA09DRAFT_328627, FA09DRAFT_328463, FA09DRAFT_337340, FA09DRAFT_327465, FA09DRAFT_328364, FA09DRAFT_328630, FA09DRAFT_314339, FA09DRAFT_327507, FA09DRAFT_333053
Cytosolic large ribosomal subunit, and Ribosomal_S15: FA09DRAFT_332466, FA09DRAFT_341066, FA09DRAFT_331991, FA09DRAFT_331968, FA09DRAFT_330784, FA09DRAFT_330372, FA09DRAFT_338957, FA09DRAFT_329675, FA09DRAFT_318096, FA09DRAFT_328463, FA09DRAFT_337340, FA09DRAFT_328630, FA09DRAFT_314339, FA09DRAFT_327507
Mixed, incl. Ribosomal protein L3, and Ribosomal protein L14P: FA09DRAFT_344031, FA09DRAFT_339026, FA09DRAFT_328627, FA09DRAFT_327465, FA09DRAFT_328364, FA09DRAFT_333053
Mixed, incl. Ribosomal protein S8e, and Ribosomal protein L7Ae/L30e/S12e/Gadd45: FA09DRAFT_332171, FA09DRAFT_332012, FA09DRAFT_301982, FA09DRAFT_330481, FA09DRAFT_328863
GTP hydrolysis and joining of the 60S ribosomal subunit: FA09DRAFT_302864, FA09DRAFT_331912, FA09DRAFT_331786, FA09DRAFT_341110, FA09DRAFT_331923, FA09DRAFT_362547, FA09DRAFT_93917, FA09DRAFT_281152, FA09DRAFT_339835, FA09DRAFT_339299, FA09DRAFT_331398, FA09DRAFT_334371, RPS0, FA09DRAFT_329021, FA09DRAFT_329402, FA09DRAFT_329285, FA09DRAFT_333974, FA09DRAFT_316993, FA09DRAFT_290831, FA09DRAFT_327289, FA09DRAFT_335871
Ribosomal protein L23/L15e core domain superfamily, and Cytosolic ribosome: FA09DRAFT_302864, FA09DRAFT_331912, FA09DRAFT_331786, FA09DRAFT_331923, FA09DRAFT_362547, FA09DRAFT_339835, FA09DRAFT_339299, RPS0, FA09DRAFT_329021, FA09DRAFT_329402, FA09DRAFT_329285, FA09DRAFT_316993
Mixed, incl. Ribosomal protein S14, and HMG-I/HMG-Y, DNA-binding, conserved site: FA09DRAFT_341110, FA09DRAFT_93917, FA09DRAFT_281152, FA09DRAFT_331398, FA09DRAFT_334371, FA09DRAFT_333974, FA09DRAFT_290831, FA09DRAFT_327289, FA09DRAFT_335871
Cytosolic small ribosomal subunit, and Translation protein SH3-like domain superfamily: FA09DRAFT_332746, FA09DRAFT_331988, FA09DRAFT_321961, FA09DRAFT_331821, FA09DRAFT_312179, FA09DRAFT_320692, FA09DRAFT_362183, FA09DRAFT_320728, FA09DRAFT_288516, FA09DRAFT_329987, FA09DRAFT_298927, FA09DRAFT_330478, FA09DRAFT_330463, FA09DRAFT_330968, FA09DRAFT_329287, FA09DRAFT_329678, FA09DRAFT_328489, FA09DRAFT_329608, RPS1, FA09DRAFT_327898, FA09DRAFT_304379
Mixed, incl. Ribosomal protein L2, domain 2, and Cytosolic small ribosomal subunit: FA09DRAFT_332746, FA09DRAFT_321961, FA09DRAFT_312179, FA09DRAFT_320692, FA09DRAFT_362183, FA09DRAFT_320728, FA09DRAFT_288516, FA09DRAFT_298927, FA09DRAFT_330463, FA09DRAFT_329287, FA09DRAFT_329608, FA09DRAFT_304379
Chromo domain, conserved site, and Cysteine-rich motif following a subset of SET domains: FA09DRAFT_331648, FA09DRAFT_329210, FA09DRAFT_329683, FA09DRAFT_338038, FA09DRAFT_337707
Cytosolic small ribosomal subunit, and Ribosomal protein S9: FA09DRAFT_331988, FA09DRAFT_331821, FA09DRAFT_329987, FA09DRAFT_330478, FA09DRAFT_330968, FA09DRAFT_328489, RPS1, FA09DRAFT_327898
Elongation Factor 3, chromodomain-like insertion superfamily, and Ribosomal protein S8: FA09DRAFT_340839, FA09DRAFT_331143, FA09DRAFT_327986, FA09DRAFT_314568, FA09DRAFT_304040
Translation preinitiation complex: FA09DRAFT_332392, FA09DRAFT_362588, FA09DRAFT_321899, INT6, PRT1, TIF32, NIP1, FA09DRAFT_329882, FA09DRAFT_329386, FA09DRAFT_216106, FA09DRAFT_342896, FA09DRAFT_328123, FA09DRAFT_327785, TIF34, FA09DRAFT_328567, FA09DRAFT_327530, FA09DRAFT_303788, FA09DRAFT_327442, FA09DRAFT_191234
Eukaryotic translation initiation factor 3 complex: FA09DRAFT_362588, FA09DRAFT_321899, INT6, PRT1, NIP1, FA09DRAFT_329882, FA09DRAFT_329386, FA09DRAFT_328123, FA09DRAFT_303788, FA09DRAFT_327442
Eukaryotic translation initiation factor 2 complex, and SUI1 domain: FA09DRAFT_332392, FA09DRAFT_342896, FA09DRAFT_327785, FA09DRAFT_328567, FA09DRAFT_327530, FA09DRAFT_191234
7S RNA binding: FA09DRAFT_302033, FA09DRAFT_346256, FA09DRAFT_358822, FA09DRAFT_327061, FA09DRAFT_357883
Organellar ribosome, and Manganese/iron superoxide dismutase: FA09DRAFT_341884, FA09DRAFT_285387, FA09DRAFT_332465, FA09DRAFT_362925, FA09DRAFT_283394, FA09DRAFT_313171, FA09DRAFT_332506, FA09DRAFT_332112, FA09DRAFT_332573, FA09DRAFT_340755, FA09DRAFT_331893, FA09DRAFT_332090, FA09DRAFT_332126, FA09DRAFT_332016, FA09DRAFT_321912, FA09DRAFT_331542, FA09DRAFT_331305, FA09DRAFT_331241, FA09DRAFT_332391, FA09DRAFT_299679, FA09DRAFT_331278, FA09DRAFT_331079, FA09DRAFT_331475, FA09DRAFT_73768, FA09DRAFT_343723, FA09DRAFT_330120, FA09DRAFT_331122, FA09DRAFT_330238, FA09DRAFT_297082, FA09DRAFT_329796, FA09DRAFT_282205, FA09DRAFT_309028, FA09DRAFT_330089, FA09DRAFT_330753, FA09DRAFT_329658, FA09DRAFT_334179, FA09DRAFT_330570, FA09DRAFT_330285, FA09DRAFT_328387, FA09DRAFT_329840, FA09DRAFT_345610, FA09DRAFT_286062, FA09DRAFT_328099, FA09DRAFT_328128, FA09DRAFT_305600, FA09DRAFT_333184, FA09DRAFT_337594, FA09DRAFT_328315, FA09DRAFT_327106, FA09DRAFT_342080, FA09DRAFT_305876, FA09DRAFT_289561, FA09DRAFT_327074, FA09DRAFT_314615, FA09DRAFT_335693, FA09DRAFT_327062, FA09DRAFT_304872
Organellar ribosome: FA09DRAFT_341884, FA09DRAFT_285387, FA09DRAFT_332465, FA09DRAFT_362925, FA09DRAFT_283394, FA09DRAFT_313171, FA09DRAFT_332506, FA09DRAFT_332112, FA09DRAFT_332573, FA09DRAFT_340755, FA09DRAFT_331893, FA09DRAFT_332090, FA09DRAFT_332126, FA09DRAFT_332016, FA09DRAFT_321912, FA09DRAFT_331542, FA09DRAFT_331305, FA09DRAFT_331241, FA09DRAFT_332391, FA09DRAFT_299679, FA09DRAFT_331278, FA09DRAFT_331079, FA09DRAFT_331475, FA09DRAFT_73768, FA09DRAFT_343723, FA09DRAFT_331122, FA09DRAFT_330238, FA09DRAFT_297082, FA09DRAFT_329796, FA09DRAFT_282205, FA09DRAFT_309028, FA09DRAFT_330089, FA09DRAFT_329658, FA09DRAFT_334179, FA09DRAFT_330570, FA09DRAFT_330285, FA09DRAFT_328387, FA09DRAFT_329840, FA09DRAFT_345610, FA09DRAFT_286062, FA09DRAFT_328099, FA09DRAFT_305600, FA09DRAFT_333184, FA09DRAFT_337594, FA09DRAFT_328315, FA09DRAFT_327106, FA09DRAFT_305876, FA09DRAFT_289561, FA09DRAFT_327074, FA09DRAFT_314615, FA09DRAFT_335693, FA09DRAFT_327062
Organellar ribosome: FA09DRAFT_285387, FA09DRAFT_332465, FA09DRAFT_362925, FA09DRAFT_283394, FA09DRAFT_332506, FA09DRAFT_332112, FA09DRAFT_332573, FA09DRAFT_340755, FA09DRAFT_331893, FA09DRAFT_332090, FA09DRAFT_332126, FA09DRAFT_332016, FA09DRAFT_321912, FA09DRAFT_331542, FA09DRAFT_331305, FA09DRAFT_331241, FA09DRAFT_332391, FA09DRAFT_299679, FA09DRAFT_331278, FA09DRAFT_331079, FA09DRAFT_331475, FA09DRAFT_73768, FA09DRAFT_343723, FA09DRAFT_331122, FA09DRAFT_330238, FA09DRAFT_297082, FA09DRAFT_329796, FA09DRAFT_282205, FA09DRAFT_330089, FA09DRAFT_329658, FA09DRAFT_334179, FA09DRAFT_330570, FA09DRAFT_330285, FA09DRAFT_328387, FA09DRAFT_329840, FA09DRAFT_345610, FA09DRAFT_337594, FA09DRAFT_328315, FA09DRAFT_305876, FA09DRAFT_289561, FA09DRAFT_327074, FA09DRAFT_314615, FA09DRAFT_335693, FA09DRAFT_327062
Organellar ribosome: FA09DRAFT_285387, FA09DRAFT_332465, FA09DRAFT_362925, FA09DRAFT_283394, FA09DRAFT_332506, FA09DRAFT_332112, FA09DRAFT_332573, FA09DRAFT_340755, FA09DRAFT_331893, FA09DRAFT_332090, FA09DRAFT_332016, FA09DRAFT_321912, FA09DRAFT_331542, FA09DRAFT_331305, FA09DRAFT_331241, FA09DRAFT_332391, FA09DRAFT_299679, FA09DRAFT_331278, FA09DRAFT_331079, FA09DRAFT_331475, FA09DRAFT_343723, FA09DRAFT_297082, FA09DRAFT_329796, FA09DRAFT_282205, FA09DRAFT_330089, FA09DRAFT_329658, FA09DRAFT_334179, FA09DRAFT_330570, FA09DRAFT_330285, FA09DRAFT_328387, FA09DRAFT_329840, FA09DRAFT_345610, FA09DRAFT_337594, FA09DRAFT_328315, FA09DRAFT_289561, FA09DRAFT_327074, FA09DRAFT_314615, FA09DRAFT_335693, FA09DRAFT_327062
Organellar ribosome: FA09DRAFT_332465, FA09DRAFT_362925, FA09DRAFT_283394, FA09DRAFT_332112, FA09DRAFT_332573, FA09DRAFT_340755, FA09DRAFT_331893, FA09DRAFT_332090, FA09DRAFT_332016, FA09DRAFT_321912, FA09DRAFT_331542, FA09DRAFT_331241, FA09DRAFT_332391, FA09DRAFT_299679, FA09DRAFT_331079, FA09DRAFT_331475, FA09DRAFT_343723, FA09DRAFT_297082, FA09DRAFT_329796, FA09DRAFT_282205, FA09DRAFT_330089, FA09DRAFT_334179, FA09DRAFT_330570, FA09DRAFT_330285, FA09DRAFT_329840, FA09DRAFT_345610, FA09DRAFT_337594, FA09DRAFT_328315, FA09DRAFT_289561, FA09DRAFT_327074, FA09DRAFT_314615, FA09DRAFT_327062
Organellar large ribosomal subunit, and Ribosomal protein L6: FA09DRAFT_332465, FA09DRAFT_332112, FA09DRAFT_340755, FA09DRAFT_331893, FA09DRAFT_332090, FA09DRAFT_332016, FA09DRAFT_331542, FA09DRAFT_331241, FA09DRAFT_332391, FA09DRAFT_299679, FA09DRAFT_331079, FA09DRAFT_297082, FA09DRAFT_282205, FA09DRAFT_330089, FA09DRAFT_330570, FA09DRAFT_330285, FA09DRAFT_329840, FA09DRAFT_328315, FA09DRAFT_327074, FA09DRAFT_314615
Organellar large ribosomal subunit: FA09DRAFT_340755, FA09DRAFT_332090, FA09DRAFT_332016, FA09DRAFT_331542, FA09DRAFT_331241, FA09DRAFT_331079, FA09DRAFT_297082, FA09DRAFT_330089, FA09DRAFT_330285, FA09DRAFT_314615
Mixed, incl. Ribosomal protein L3, and Ribosomal protein L6: FA09DRAFT_340755, FA09DRAFT_332016, FA09DRAFT_331542, FA09DRAFT_331079, FA09DRAFT_314615
Mixed, incl. Ribosomal protein L26/L24, KOW domain, and Translation elongation factor EF1B/ribosomal protein S6: FA09DRAFT_332465, FA09DRAFT_332112, FA09DRAFT_332391, FA09DRAFT_282205, FA09DRAFT_329840, FA09DRAFT_327074
Organellar small ribosomal subunit: FA09DRAFT_283394, FA09DRAFT_332573, FA09DRAFT_321912, FA09DRAFT_329796, FA09DRAFT_334179, FA09DRAFT_345610, FA09DRAFT_337594, FA09DRAFT_289561, FA09DRAFT_327062
Mixed, incl. H4 histone acetyltransferase complex, and SNF2, N-terminal: FA09DRAFT_332872, FA09DRAFT_326819, FA09DRAFT_323368, FA09DRAFT_332425, FA09DRAFT_332110, FA09DRAFT_326465, FA09DRAFT_331772, FA09DRAFT_363124, FA09DRAFT_340622, FA09DRAFT_341080, FA09DRAFT_344354, FA09DRAFT_331580, FA09DRAFT_96601, FA09DRAFT_340895, FA09DRAFT_331853, FA09DRAFT_99508, FA09DRAFT_331249, FA09DRAFT_361993, FA09DRAFT_331164, FA09DRAFT_332173, FA09DRAFT_299149, FA09DRAFT_62124, FA09DRAFT_343812, FA09DRAFT_361181, FA09DRAFT_331217, FA09DRAFT_339099, FA09DRAFT_325689, FA09DRAFT_48424, FA09DRAFT_308997, FA09DRAFT_329916, FA09DRAFT_346075, FA09DRAFT_283308, FA09DRAFT_308533, FA09DRAFT_330498, FA09DRAFT_360458, FA09DRAFT_342869, FA09DRAFT_338782, FA09DRAFT_325544, FA09DRAFT_360339, FA09DRAFT_330098, FA09DRAFT_307074, FA09DRAFT_258543, FA09DRAFT_337521, FA09DRAFT_282640, FA09DRAFT_345775, A0A316ZFY4, FA09DRAFT_327488, FA09DRAFT_358993, FA09DRAFT_355043, FA09DRAFT_336710, FA09DRAFT_358249, FA09DRAFT_209695, FA09DRAFT_327049, FA09DRAFT_328367, FA09DRAFT_328430, FA09DRAFT_2209, FA09DRAFT_314101, FA09DRAFT_327089
Organellar large ribosomal subunit: FA09DRAFT_285387, FA09DRAFT_332506, FA09DRAFT_331278, FA09DRAFT_329658, FA09DRAFT_328387, FA09DRAFT_335693
Mixed, incl. SNF2, N-terminal, and Zinc finger: FA09DRAFT_323368, FA09DRAFT_332425, FA09DRAFT_332110, FA09DRAFT_326465, FA09DRAFT_331772, FA09DRAFT_340622, FA09DRAFT_341080, FA09DRAFT_340895, FA09DRAFT_331853, FA09DRAFT_99508, FA09DRAFT_331249, FA09DRAFT_331164, FA09DRAFT_299149, FA09DRAFT_62124, FA09DRAFT_339099, FA09DRAFT_325689, FA09DRAFT_48424, FA09DRAFT_329916, FA09DRAFT_283308, FA09DRAFT_330498, FA09DRAFT_360458, FA09DRAFT_342869, FA09DRAFT_338782, FA09DRAFT_360339, FA09DRAFT_307074, FA09DRAFT_258543, FA09DRAFT_282640, FA09DRAFT_345775, FA09DRAFT_327488, FA09DRAFT_358993, FA09DRAFT_355043, FA09DRAFT_336710, FA09DRAFT_358249, FA09DRAFT_327049, FA09DRAFT_2209
Mixed, incl. Ribosomal protein S19, and Valine catabolic process: FA09DRAFT_341884, FA09DRAFT_313171, FA09DRAFT_286062, FA09DRAFT_305600, FA09DRAFT_333184
Tr-type G domain, conserved site, and RF-1 domain: FA09DRAFT_301736, FA09DRAFT_296667, TSF1, FA09DRAFT_314664, FA09DRAFT_327738
